One subsystem of iTO977_v1.00_raven (YeastsModels), a genome-scale metabolic model of Saccharomyces cerevisiae S288C: 72 reactions.

1. Delta(3,5)-Delta(2,4)-dienoyl-CoA isomerase, EC 5.3.3.-
   trans-3-C16-CoA => trans-2-C16-CoA  (peroxisome)

2. Delta(3,5)-Delta(2,4)-dienoyl-CoA isomerase, EC 5.3.3.-
   trans-3-C18-CoA => trans-2-C18-CoA  (peroxisome)

3. Delta(3,5)-Delta(2,4)-dienoyl-CoA isomerase, EC 5.3.3.-
   trans-3-C14-CoA => trans-2-C14-CoA  (peroxisome)

4. Delta(3,5)-Delta(2,4)-dienoyl-CoA isomerase, EC 5.3.3.-
   trans-3-5-diene-CoA => trans-2-4-diene-CoA  (peroxisome)

5. Acetyl-CoA acetyltransferase, EC 2.3.1.9
   2 acetyl-CoA <=> acetoacetyl-CoA + CoA  (cytoplasm)

6. Long-chain-fatty-acid--CoA ligase 1, EC 6.2.1.3
   ATP + CoA + lauric acid => AMP + diphosphate + lauroyl-CoA  (cytoplasm)

7. Elongation of fatty acids protein 1
   lauroyl-CoA + malonyl-CoA => 3-keto-C14-CoA + CO2 + CoA  (cytoplasm)

8. Microsomal beta-keto-reductase, EC 1.-.-.-
   3-keto-C14-CoA + NADPH => 3-hydroxy-C14-CoA + NADP(+)  (cytoplasm)

9. Model-specific reaction, involved in the elongation of fatty acids
   3-hydroxy-C14-CoA => trans-2-C14-CoA  (cytoplasm)

10. Enoyl reductase TSC13, EC 1.3.1.38
   NADPH + trans-2-C14-CoA => NADP(+) + myristoyl-CoA  (cytoplasm)

11. Elongation of fatty acids protein 1
   malonyl-CoA + myristoyl-CoA => 3-keto-C16-CoA + CO2 + CoA  (cytoplasm)

12. Microsomal beta-keto-reductase, EC 1.-.-.-
   3-keto-C16-CoA + NADPH => 3-hydroxy-C16-CoA + NADP(+)  (cytoplasm)

13. Model-specific reaction, involved in the elongation of fatty acids
   3-hydroxy-C16-CoA => trans-2-C16-CoA  (cytoplasm)

14. Enoyl reductase TSC13, EC 1.3.1.38
   NADPH + trans-2-C16-CoA => NADP(+) + palmitoyl-CoA  (cytoplasm)

15. Elongation of fatty acids protein 2
   malonyl-CoA + palmitoyl-CoA => 3-keto-C18-CoA + CO2 + CoA  (cytoplasm)

16. Microsomal beta-keto-reductase, EC 1.-.-.-
   3-keto-C18-CoA + NADPH => 3-hydroxy-C18-CoA + NADP(+)  (cytoplasm)

17. Model-specific reaction, involved in the elongation of fatty acids
   3-hydroxy-C18-CoA => trans-2-C18-CoA  (cytoplasm)

18. Enoyl reductase TSC13, EC 1.3.1.38
   NADPH + trans-2-C18-CoA => NADP(+) + octadecanoyl-CoA  (cytoplasm)

19. Elongation of fatty acids protein 2
   malonyl-CoA + octadecanoyl-CoA => 3-keto-C20-CoA + CO2 + CoA  (cytoplasm)

20. Microsomal beta-keto-reductase, EC 1.-.-.-
   3-keto-C20-CoA + NADPH => 3-hydroxy-C20-CoA + NADP(+)  (cytoplasm)

21. Model-specific reaction, involved in the elongation of fatty acids
   3-hydroxy-C20-CoA => trans-2-C20-CoA  (cytoplasm)

22. Enoyl reductase TSC13, EC 1.3.1.38
   NADPH + trans-2-C20-CoA => C20-CoA + NADP(+)  (cytoplasm)

23. Elongation of fatty acids protein 2
   C20-CoA + malonyl-CoA => 3-keto-C22-CoA + CO2 + CoA  (cytoplasm)

24. Microsomal beta-keto-reductase, EC 1.-.-.-
   3-keto-C22-CoA + NADPH => 3-hydroxy-C22-CoA + NADP(+)  (cytoplasm)

25. Model-specific reaction, involved in the elongation of fatty acids
   3-hydroxy-C22-CoA => trans-2-C22-CoA  (cytoplasm)

26. Enoyl reductase TSC13, EC 1.3.1.38
   NADPH + trans-2-C22-CoA => C22-CoA + NADP(+)  (cytoplasm)

27. Elongation of fatty acids protein 2
   C22-CoA + malonyl-CoA => 3-keto-C24-CoA + CO2 + CoA  (cytoplasm)

28. Microsomal beta-keto-reductase, EC 1.-.-.-
   3-keto-C24-CoA + NADPH => 3-hydroxy-C24-CoA + NADP(+)  (cytoplasm)

29. Model-specific reaction, involved in the elongation of fatty acids
   3-hydroxy-C24-CoA => trans-2-C24-CoA  (cytoplasm)

30. Enoyl reductase TSC13, EC 1.3.1.38
   NADPH + trans-2-C24-CoA => C24-CoA + NADP(+)  (cytoplasm)

31. Elongation of fatty acids protein 2
   C24-CoA + malonyl-CoA => 3-keto-C26-CoA + CO2 + CoA  (cytoplasm)

32. Microsomal beta-keto-reductase, EC 1.-.-.-
   3-keto-C26-CoA + NADPH => 3-hydroxy-C26-CoA + NADP(+)  (cytoplasm)

33. Model-specific reaction, involved in the elongation of fatty acids
   3-hydroxy-C26-CoA => trans-2-C26-CoA  (cytoplasm)

34. Enoyl reductase TSC13, EC 1.3.1.38
   NADPH + trans-2-C26-CoA => C26-CoA + NADP(+)  (cytoplasm)

35. Acyl-CoA desaturase 1, EC 1.14.19.1
   octadecanoyl-CoA + oxygen => octadecanoyl-9-ene-CoA  (cytoplasm)

36. Model-specific reaction, pools acyl-CoAs
   0.031552 decanoyl-CoA + 0.47654 hexadecanoyl-9-ene-CoA + 0.02997 lauroyl-CoA + 0.053571 myristoyl-CoA + 0.12368 octadecanoyl-9-ene-CoA + 0.077912 octadecanoyl-CoA + 0.18873 palmitoyl-CoA + 0.018042 tetradecanoyl-9-ene-CoA => acyl acids + CoA  (cytoplasm)

37. Model-specific reaction, pools acyl-CoAs
   0.00829 decanoyl-CoA + 0.60495 hexadecanoyl-9-ene-CoA + 0.008277 lauroyl-CoA + 0.019114 myristoyl-CoA + 0.1619 octadecanoyl-9-ene-CoA + 0.037531 octadecanoyl-CoA + 0.15423 palmitoyl-CoA + 0.005707 tetradecanoyl-9-ene-CoA => acyl CoAs  (cytoplasm)

38. Acyl-CoA desaturase 1, EC 1.14.19.1
   oxygen + palmitoyl-CoA => hexadecanoyl-9-ene-CoA  (cytoplasm)

39. Acyl-CoA desaturase 1, EC 1.14.19.1
   myristoyl-CoA + oxygen => tetradecanoyl-9-ene-CoA  (cytoplasm)

40. Long-chain-fatty-acid--CoA ligase 1, EC 6.2.1.3
   ATP + CoA + myristic acid => AMP + diphosphate + myristoyl-CoA  (cytoplasm)

41. Long-chain-fatty-acid--CoA ligase 1, EC 6.2.1.3
   ATP + CoA + palmitic acid => AMP + diphosphate + palmitoyl-CoA  (cytoplasm)

42. Long-chain-fatty-acid--CoA ligase 2,, EC 6.2.1.3
   ATP + CoA + decanoic acid => AMP + decanoyl-CoA + diphosphate  (peroxisome)

43. Long-chain-fatty-acid--CoA ligase 2, EC 6.2.1.3
   ATP + CoA + lauric acid => AMP + lauroyl-CoA + diphosphate  (peroxisome)

44. Long-chain-fatty-acid--CoA ligase 3, EC 6.2.1.3
   ATP + CoA + stearic acid => AMP + diphosphate + octadecanoyl-CoA  (cytoplasm)

45. Long-chain-fatty-acid--CoA ligase 4, EC 6.2.1.3
   ATP + CoA + hexadecanoyl-9-ene acid => AMP + diphosphate + hexadecanoyl-9-ene-CoA  (cytoplasm)

46. Long-chain-fatty-acid--CoA ligase 4, EC 6.2.1.3
   ATP + CoA + oleic acid => AMP + diphosphate + octadecanoyl-9-ene-CoA  (cytoplasm)

47. Long-chain-fatty-acid--CoA ligase 4, EC 6.2.1.3
   ATP + CoA + tetradecanoyl-9-ene acid => AMP + diphosphate + tetradecanoyl-9-ene-CoA  (cytoplasm)

48. Very long-chain fatty acyl-CoA synthetase
   ATP + CoA + palmitic acid => AMP + diphosphate + palmitoyl-CoA  (peroxisome)

49. Very long-chain fatty acyl-CoA synthetase
   ATP + CoA + stearic acid => AMP + diphosphate + octadecanoyl-CoA  (peroxisome)

50. Very long-chain fatty acyl-CoA synthetase
   ATP + CoA + hexadecanoyl-9-ene acid => AMP + diphosphate + hexadecanoyl-9-ene-CoA  (peroxisome)

51. Very long-chain fatty acyl-CoA synthetase
   ATP + CoA + oleic acid => AMP + diphosphate + octadecanoyl-9-ene-CoA  (peroxisome)

52. Very long-chain fatty acyl-CoA synthetase
   ATP + CoA + tetradecanoyl-9-ene acid => AMP + diphosphate + tetradecanoyl-9-ene-CoA  (peroxisome)

53. Very long-chain fatty acyl-CoA synthetase
   ATP + CoA + C24 acid => AMP + diphosphate + C24-CoA  (peroxisome)

54. Very long-chain fatty acyl-CoA synthetase
   ATP + CoA + C26 acid => AMP + diphosphate + C26-CoA  (peroxisome)

55. Acetyl-CoA carboxylase, mitochondrial, EC 6.4.1.2
   CO2 [cytoplasm] + ATP [mitochondrion] + acetyl-CoA [mitochondrion] <=> ADP [mitochondrion] + malonyl-CoA [mitochondrion] + phosphate [mitochondrion]

56. 3-hydroxyacyl-thioester dehydratase
   (R)-3-hydroxybutanoyl-[acp] => trans-but-2-enoyl-[acp]  (mitochondrion)

57. Enoyl-[acyl-carrier protein] reductase [NADPH, B-specific], mitochondrial, EC 1.3.1.10
   NADPH [mitochondrion] + trans-but-2-enoyl-[acp] [mitochondrion] <=> butyryl-[acp] [cytoplasm] + NADP(+) [mitochondrion]

58. Enoyl-[acyl-carrier protein] reductase [NADPH, B-specific], mitochondrial, EC 1.3.1.10
   NADPH + trans-hex-2-enoyl-[acp] <=> NADP(+) + hexanoyl-[acp]  (mitochondrion)

59. Enoyl-[acyl-carrier protein] reductase [NADPH, B-specific], mitochondrial, EC 1.3.1.10
   NADPH + trans-oct-2-enoyl-[acp] <=> NADP(+) + octanoyl-[acp]  (mitochondrion)

60. Enoyl-[acyl-carrier protein] reductase [NADPH, B-specific], mitochondrial, EC 1.3.1.10
   NADPH + trans-dec-2-enoyl-[acp] <=> NADP(+) + decanoyl-[acp]  (mitochondrion)

61. Enoyl-[acyl-carrier protein] reductase [NADPH, B-specific], mitochondrial, EC 1.3.1.10
   NADPH + trans-dodec-2-enoyl-[acp] <=> NADP(+) + dodecanoyl-[acp]  (mitochondrion)

62. Enoyl-[acyl-carrier protein] reductase [NADPH, B-specific], mitochondrial, EC 1.3.1.10
   NADPH + trans-tetradec-2-enoyl-[acp] <=> NADP(+) + tetradecanoyl-[acp]  (mitochondrion)

63. Enoyl-[acyl-carrier protein] reductase [NADPH, B-specific], mitochondrial, EC 1.3.1.10
   NADPH + trans-hexadec-2-enoyl-[acp] <=> NADP(+) + hexadecanoyl-[acp]  (mitochondrion)

64. Enoyl-[acyl-carrier protein] reductase [NADPH, B-specific], mitochondrial, EC 1.3.1.10
   NADPH + trans-octadec-2-enoyl-[acp] <=> NADP(+) + stearoyl-[acp]  (mitochondrion)

65. 3-hydroxyacyl-thioester dehydratase
   (R)-3-hydroxyhexanoyl-[acp] => trans-hex-2-enoyl-[acp]  (mitochondrion)

66. 3-hydroxyacyl-thioester dehydratase
   (R)-3-hydroxyoctanoyl-[acp] => trans-oct-2-enoyl-[acp]  (mitochondrion)

67. 3-hydroxyacyl-thioester dehydratase
   (R)-3-hydroxydecanoyl-[acp] => trans-dec-2-enoyl-[acp]  (mitochondrion)

68. 3-hydroxyacyl-thioester dehydratase
   (R)-3-hydroxydodecanoyl-[acp] => trans-dodec-2-enoyl-[acp]  (mitochondrion)

69. 3-hydroxyacyl-thioester dehydratase
   (R)-3-hydroxytetradecanoyl-[acp] => trans-tetradec-2-enoyl-[acp]  (mitochondrion)

70. 3-hydroxyacyl-thioester dehydratase
   (R)-3-hydroxypalmitoyl-[acp] => trans-hexadec-2-enoyl-[acp]  (mitochondrion)

71. 3-hydroxyacyl-thioester dehydratase
   3-hydroxyoctadecanoyl-[acp] => trans-octadec-2-enoyl-[acp]  (mitochondrion)

72. Carnitine acetyltransferase, EC 2.3.1.-
   acetyl-CoA + carnitinium => O-acetylcarnitine + CoA  (cytoplasm)

Subsystem: Fatty acid biosynthesis